Chlorophyll a biosynthesis II

Organism: Manihot esculenta
Source: Plant Reactome R-MES-1119605; GO: chlorophyll biosynthetic process (GO:0015995)

Inferred computationally, by protein orthology, from the curated rice pathway; names of forms and residue numbers follow that pathway's proteins.

Parent pathway: Cofactor biosyntheses

Steps in order:

(1) geranylgeranyl-chlorophyll a+NADPH->dihydrogeranylgeranyl-chlorophyll a+NADP+
Inputs: geranylgeranyl-chlorophyll a + NADPH
Outputs: dihydrogeranylgeranyl-chlorophyll a + NADP+
Compartment: plastid stroma
Enzyme or catalyst: LOC110599909
Followed by: step 2

(2) dihydrogeranylgeranyl-chlorophyll a+NADPH->tetrahydrogeranylgeranyl-chlorophyll a+NADP+
Inputs: dihydrogeranylgeranyl-chlorophyll a + NADPH
Outputs: tetrahydrogeranylgeranyl-chlorophyll a + NADP+
Compartment: plastid stroma
Enzyme or catalyst: LOC110599909
Followed by: step 3

(3) tetrahydrogeranylgeranyl-chlorophyll a+NADPH->chlorophyll a+NADP+
Inputs: tetrahydrogeranylgeranyl-chlorophyll a + NADPH
Outputs: chlorophyll a + NADP+
Compartment: plastid stroma
Enzyme or catalyst: LOC110599909

Members (1): LOC110599909